# Novobiocin biosynthesis - Thermobifida alba
KEGG pathway talx00401
Organism: Thermobifida alba (Prokaryotes > Bacteria > Actinomycetota > Thermobifida)
Genes are placed on KEGG's reference pathway by orthology. The organism may not use every step.
Only part of this genome's gene assignments is listed here.
Class: Metabolism > Biosynthesis of other secondary metabolites

Reactions
L-Tyrosine <=> 3-(4-Hydroxyphenyl)pyruvate. L-Tyrosine + 2-Oxoglutarate <=> 3-(4-Hydroxyphenyl)pyruvate + L-Glutamate (R00734, EC 2.6.1.1). Catalysed by aspartate aminotransferase: FOF52_11350, FOF52_13690.
